biotin biosynthesis I in Lelliottia amnigena
Subsystem of Lelliottia_amnigena_S47_bc47_testmultiplegenomes (TheMEMOLab/SalmonMicrobialGenomeAtlas_SMGA), a genome-scale metabolic model of Lelliottia amnigena. It holds 8 reactions and 8 genes.
The model file names no subsystems; reactions are grouped by the subsystem or pathway that their identifiers have in BiGG, VMH, KEGG or MetaCyc, so a group may be only a fragment of its pathway.

- 2 S-Adenosyl-L-methionine + L-Cysteine + Dethiobiotin => 2 L-Methionine + L-Alanine + Biotin + 2 5'-Deoxyadenosine in the cytosol. biotin synthase (EC 2.8.1.6), encoded by Lelliottia_amnigena_S47_bc47__testmultiplegenomes.RAST.CDS.2449.
- Malonyl-[acyl-carrier protein] + Malonyl-acp-methyl-ester <=> CO2 + ACP + 3-Ketoglutaryl-ACP-methyl-ester in the cytosol. 3 oxo glutaryl acp methyl ester synthase, encoded by Lelliottia_amnigena_S47_bc47__testmultiplegenomes.RAST.CDS.275 or (Lelliottia_amnigena_S47_bc47__testmultiplegenomes.RAST.CDS.2072 or Lelliottia_amnigena_S47_bc47__testmultiplegenomes.RAST.CDS.2071).
- H+ + NADPH + 3-Ketoglutaryl-ACP-methyl-ester <=> NADP+ + 3-Hydroxyglutaryl-ACP-methyl-ester in the cytosol. 3 oxo glutaryl acp methyl ester reductase (EC 1.1.1.100), encoded by Lelliottia_amnigena_S47_bc47__testmultiplegenomes.RAST.CDS.2074.
- 3-Hydroxyglutaryl-ACP-methyl-ester => H2O + Enoylglutaryl-ACP-methyl-esters in the cytosol. RXN 11477c (EC 4.2.1.59), encoded by Lelliottia_amnigena_S47_bc47__testmultiplegenomes.RAST.CDS.3006.
- H+ + NADPH + Enoylglutaryl-ACP-methyl-esters <=> NADP+ + Glutaryl-ACP-methyl-esters in the cytosol. RXN 11478c (EC 1.3.1.10), encoded by Lelliottia_amnigena_S47_bc47__testmultiplegenomes.RAST.CDS.1137.
- Malonyl-[acyl-carrier protein] + Glutaryl-ACP-methyl-esters => CO2 + ACP + 3-Ketopimeloyl-ACP-methyl-esters in the cytosol. RXN 11479c (EC 2.3.1.41), encoded by Lelliottia_amnigena_S47_bc47__testmultiplegenomes.RAST.CDS.275.
- H+ + NADPH + 3-Ketopimeloyl-ACP-methyl-esters <=> NADP+ + 3-hydroxypimeloyl-ACP-methyl-esters in the cytosol. 3 oxo pimeloyl acp methyl ester reductase (EC 1.1.1.100), encoded by Lelliottia_amnigena_S47_bc47__testmultiplegenomes.RAST.CDS.498 or Lelliottia_amnigena_S47_bc47__testmultiplegenomes.RAST.CDS.2074.
- 3-hydroxypimeloyl-ACP-methyl-esters => H2O + Enoylpimeloyl-ACP-methyl-esters in the cytosol. RXN 11481c (EC 4.2.1.59), encoded by Lelliottia_amnigena_S47_bc47__testmultiplegenomes.RAST.CDS.3006.